EMBL GEMs Leptospira biflexa serovar Patoc strain Patoc 1 Paris: Transport
Organism: Leptospira biflexa serovar Patoc strain Patoc 1 Paris
45 reactions and 25 genes.
The model file names no subsystems; reactions are grouped by the subsystem or pathway that their identifiers have in BiGG, VMH, KEGG or MetaCyc, so a group may be only a fragment of its pathway.

1. 2 Phosphoglycolate transport inout via proton symport
   H+ [extracellular space] + 2-Phosphoglycolate [extracellular space] ⇌ 2-Phosphoglycolate [cytosol] + H+ [cytosol]

2. L arabinitol transport via passive diffusion
   L Arabinitol [extracellular space] ⇌ L Arabinitol [cytosol]

3. L-arabinose transport via proton symport
   L-Arabinose [extracellular space] + H+ [extracellular space] ⇌ L-Arabinose [cytosol] + H+ [cytosol]
   Genes: WP_012387616.1

4. L asparagine reversible transport via proton symport
   L-Asparagine [extracellular space] + H+ [extracellular space] ⇌ L-Asparagine [cytosol] + H+ [cytosol]

5. R R  butanediol transport
   R R 2 3 Butanediol [cytosol] ⇌ R R 2 3 Butanediol [extracellular space]

6. Calcium efflux  via ABC system, EC 3.6.3, 3.6.3.8
   ATP [cytosol] + Calcium [cytosol] + H2O [cytosol] → ADP [cytosol] + H+ [cytosol] + Phosphate [cytosol] + Calcium [extracellular space]
   Genes: WP_012389404.1

7. Cadmium transport out via ABC system, EC 3.6.3.46
   ATP [cytosol] + Cadmium [cytosol] + H2O [cytosol] → ADP [cytosol] + H+ [cytosol] + Phosphate [cytosol] + Cadmium [extracellular space]
   Genes: WP_012390064.1

8. Cadminum transport out via antiport
   Cadmium [cytosol] + H+ [extracellular space] + Potassium [extracellular space] → H+ [cytosol] + Potassium [cytosol] + Cadmium [extracellular space]
   Genes: WP_012388819.1

9. Choline sulfate transport in via ABC system
   ATP [cytosol] + H2O [cytosol] + Choline sulfate [extracellular space] → ADP [cytosol] + H+ [cytosol] + Phosphate [cytosol] + Choline sulfate [cytosol]

10. Chromate transport out via proton antiport
   H+ [extracellular space] + Chromate [cytosol] → H+ [cytosol] + Chromate [extracellular space]

11. Copper export via ATPase, EC 3.6.3.4
   ATP [cytosol] + Cu2+ [cytosol] + H2O [cytosol] → ADP [cytosol] + H+ [cytosol] + Phosphate [cytosol] + Cu2+ [extracellular space]
   Genes: WP_012389676.1 or WP_012476119.1

12. Dodecanoate transport via proton symport
   Dodecanoate (n-C12:0) [periplasm] + H+ [periplasm] → Dodecanoate (n-C12:0) [cytosol] + H+ [cytosol]

13. Dextrin transport in via proton symport
   H+ [extracellular space] + Dextrin [extracellular space] → H+ [cytosol] + Dextrin [cytosol]

14. Ethanolamine transport inout via proton symport
   Ethanolamine [extracellular space] + H+ [extracellular space] → Ethanolamine [cytosol] + H+ [cytosol]
   Genes: WP_012389906.1

15. Iron (II) transport via ABC system
   ATP [cytosol] + H2O [cytosol] + Fe2+ [extracellular space] → ADP [cytosol] + Fe2+ [cytosol] + H+ [cytosol] + Phosphate [cytosol]
   Genes: WP_012387888.1 or WP_012388760.1

16. D-fructose transport via PEP:Pyr PTS
   Phosphoenolpyruvate [cytosol] + D-Fructose [extracellular space] → D-Fructose 1-phosphate [cytosol] + Pyruvate [cytosol]
   Genes: WP_012389768.1

17. L-glutamate transport via ABC system, EC 3.6.3.21
   ATP [cytosol] + H2O [cytosol] + L-Glutamate [extracellular space] → ADP [cytosol] + L-Glutamate [cytosol] + H+ [cytosol] + Phosphate [cytosol]
   Genes: WP_012388848.1 and WP_012390380.1

18. L glutamate transport via proton symport  reversible
   L-Glutamate [extracellular space] + H+ [extracellular space] ⇌ L-Glutamate [cytosol] + H+ [cytosol]
   Genes: WP_012390358.1

19. Na+/glutamate symport
   L-Glutamate [extracellular space] + Sodium [extracellular space] → L-Glutamate [cytosol] + Sodium [cytosol]
   Genes: WP_012390358.1

20. Glycerol 3 phosphate transport in via proton symport
   Glycerol 3-phosphate [extracellular space] + H+ [extracellular space] → Glycerol 3-phosphate [cytosol] + H+ [cytosol]
   Genes: WP_012390012.1

21. Glycerol-3-phosphate : phosphate antiporter
   Phosphate [cytosol] + Glycerol 3-phosphate [extracellular space] → Glycerol 3-phosphate [cytosol] + Phosphate [extracellular space]
   Genes: WP_012390012.1

22. Glycerol transport via uniport (facilitated diffusion)
   Glycerol [extracellular space] → Glycerol [cytosol]
   Genes: WP_012387177.1

23. Hexadecanoate transport via proton symport
   H+ [periplasm] + Hexadecanoate (n-C16:0) [periplasm] → H+ [cytosol] + Hexadecanoate (n-C16:0) [cytosol]
   Genes: WP_012476499.1

24. Hexanesulfonate transport via ABC system
   ATP [cytosol] + H2O [cytosol] + Hexanesulfonate [extracellular space] → ADP [cytosol] + H+ [cytosol] + Phosphate [cytosol] + Hexanesulfonate [cytosol]

25. Ydroxyphenylacetate transport in via proton symporter
   H+ [extracellular space] + 4-Hydroxyphenylacetate [extracellular space] ⇌ H+ [cytosol] + 4-Hydroxyphenylacetate [cytosol]

26. Inositol transport in via proton symport
   H+ [extracellular space] + Myo-Inositol [extracellular space] ⇌ H+ [cytosol] + Myo-Inositol [cytosol]

27. MALTHPabc
   ATP [cytosol] + H2O [cytosol] + Maltoheptaose [extracellular space] → ADP [cytosol] + H+ [cytosol] + Maltoheptaose [cytosol] + Phosphate [cytosol]

28. Magnesium transport in/out via permease (no H+)
   Magnesium [extracellular space] → Magnesium [cytosol]
   Genes: WP_012388816.1 or WP_012476666.1

29. Sodium proton antiporter (H:NA is 2)
   Sodium [cytosol] + 2 H+ [extracellular space] → 2 H+ [cytosol] + Sodium [extracellular space]
   Genes: WP_012387458.1

30. Ammonia ireversible transport (periplasm)
   H+ [periplasm] + Ammonium [periplasm] → H+ [cytosol] + Ammonium [cytosol]
   Genes: WP_012476355.1

31. Nickel transport via ABC system, EC 3.6.3.24
   ATP [cytosol] + H2O [cytosol] + Nickel [extracellular space] → ADP [cytosol] + H+ [cytosol] + Nickel [cytosol] + Phosphate [cytosol]

32. O-antigen unit (O5) translocase
   H+ [periplasm] + Undecaprenyl diphosphate galactose-rhamnose-mannose-abequose-acetyl [cytosol] → H+ [cytosol] + Undecaprenyl diphosphate galactose-rhamnose-mannose-abequose-acetyl [periplasm]

33. O-antigen unit (O5) translocase
   Undecaprenyl diphosphate galactose-rhamnose-mannose-abequose-acetyl [periplasm] → Undecaprenyl diphosphate galactose-rhamnose-mannose-abequose-acetyl [extracellular space]

34. Octadecanoate transport via proton symport
   H+ [periplasm] + Octadecanoate (n-C18:0) [periplasm] → H+ [cytosol] + Octadecanoate (n-C18:0) [cytosol]

35. Octadecenoate transport via proton symport
   H+ [periplasm] + Octadecenoate (n-C18:1) [periplasm] → H+ [cytosol] + Octadecenoate (n-C18:1) [cytosol]

36. PACt2r
   H+ [extracellular space] + Phenylacetic acid [extracellular space] ⇌ H+ [cytosol] + Phenylacetic acid [cytosol]

37. Phosphate transport in/out via three Na+ symporter
   3 Sodium [extracellular space] + Phosphate [extracellular space] → 3 Sodium [cytosol] + Phosphate [cytosol]
   Genes: WP_012390049.1

38. Putrescine transport via ABC system, EC 3.6.3.31
   ATP [cytosol] + H2O [cytosol] + Putrescine [extracellular space] → ADP [cytosol] + H+ [cytosol] + Phosphate [cytosol] + Putrescine [cytosol]
   Genes: WP_012389589.1 and WP_012389590.1 and WP_012389591.1 and WP_012389592.1

39. Spermidine transport via ABC system, EC 3.6.3.31
   ATP [cytosol] + H2O [cytosol] + Spermidine [extracellular space] → ADP [cytosol] + H+ [cytosol] + Phosphate [cytosol] + Spermidine [cytosol]
   Genes: WP_012389589.1 and WP_012389590.1 and WP_012389591.1 and WP_012389592.1

40. Sulfur diffusion
   Sulfur [extracellular space] ⇌ Sulfur [cytosol]
   Genes: none (spontaneous)

41. Sucrose transport via PEP:Pyr PTS
   Phosphoenolpyruvate [cytosol] + Sucrose [extracellular space] → Pyruvate [cytosol] + Sucrose 6-phosphate [cytosol]

42. Trehalose transport via PEP:Pyr PTS, EC 2.7.1.69
   Phosphoenolpyruvate [cytosol] + Trehalose [extracellular space] → Pyruvate [cytosol] + Alpha,alpha'-Trehalose 6-phosphate [cytosol]

43. Tetradecanoate transport via proton symport
   H+ [periplasm] + Tetradecanoate (n-C14:0) [periplasm] → H+ [cytosol] + Tetradecanoate (n-C14:0) [cytosol]

44. D-xylose transport in via proton symport
   H+ [extracellular space] + D-Xylose [extracellular space] → H+ [cytosol] + D-Xylose [cytosol]

45. Zinc transport out via antiport
   Zinc [cytosol] + H+ [extracellular space] + Potassium [extracellular space] → H+ [cytosol] + Potassium [cytosol] + Zinc [extracellular space]
   Genes: WP_012388819.1

Genes: WP_012387616.1, WP_012389404.1, WP_012390064.1, WP_012388819.1, WP_012389676.1, WP_012476119.1, WP_012389906.1, WP_012387888.1, WP_012388760.1, WP_012389768.1, WP_012388848.1, WP_012390380.1, WP_012390358.1, WP_012390012.1, WP_012387177.1, WP_012476499.1, WP_012388816.1, WP_012476666.1, WP_012387458.1, WP_012476355.1, WP_012390049.1, WP_012389589.1, WP_012389590.1, WP_012389591.1, WP_012389592.1